Organism: Anoxybacillus tengchongensis. Proteins placed by automatic annotation (unreviewed entries).

Sub-pathway: AMP from ADP
Step 1 of 1: adenylate kinase (EC 2.7.4.3). Genes: adk (HNQ82_002766, A0A7W9YT44)
  AMP + ATP = 2 ADP [RHEA:12973]

Sub-pathway: AMP from adenine
Step 1 of 1: adenine phosphoribosyltransferase (EC 2.4.2.7). Genes: apt (HNQ82_002774, A0A7W9YTF2)
  AMP + diphosphate = 5-phospho-alpha-D-ribose 1-diphosphate + adenine [RHEA:16609]

Pathway: AMP biosynthesis via salvage pathway (purine metabolism) in Anoxybacillus tengchongensis.
